# Phosphonate and phosphinate metabolism - Herbaspirillum huttiense
KEGG pathway hhf00440
Organism: Herbaspirillum huttiense (Prokaryotes > Bacteria > Betaproteobacteria > Herbaspirillum)
Genes are placed on KEGG's reference pathway by orthology. The organism may not use every step.
Only part of this genome's gene assignments is listed here.
Class: Metabolism > Metabolism of other amino acids

[Reactions]
  Phosphonoacetaldehyde => Acetaldehyde. Phosphonoacetaldehyde + H2O <=> Acetaldehyde + Orthophosphate (R00747, EC 3.11.1.1). Catalysed by phosphonoacetaldehyde hydrolase: E2K99_13990.
  N-Monomethyl-2-aminoethylphosphonate => Phosphonoacetaldehyde. N-Monomethyl-2-aminoethylphosphonate + Oxygen + H2O <=> Phosphonoacetaldehyde + Methylamine + Hydrogen peroxide (R13384, EC 1.5.3.27). Catalysed by 2-(methylaminoethyl)phosphonate oxidase: E2K99_11670.
  2-Aminoethylphosphonate => Phosphonoacetaldehyde. 2-Aminoethylphosphonate + Oxygen + H2O <=> Phosphonoacetaldehyde + Ammonia + Hydrogen peroxide (R13389, EC 1.5.3.27). Catalysed by 2-(methylaminoethyl)phosphonate oxidase: E2K99_11670.
